Organism: Ligilactobacillus apodemi DSM 16634 = JCM 16172. Proteins placed by automatic annotation (unreviewed entries).

Member: UTP--glucose-1-phosphate uridylyltransferase (EC 2.7.7.9). Genes: FC32_GL000146 (A0A0R1TV03)
  alpha-D-glucose 1-phosphate + UTP + H(+) = UDP-alpha-D-glucose + diphosphate [RHEA:19889]

Pathway: nucleotide-sugar metabolism (carbohydrate metabolism) in Ligilactobacillus apodemi DSM 16634 = JCM 16172.
